Pathway: Mismatch repair - Streptomyces sirii
KEGG pathway ssir03430
Organism: Streptomyces sirii (Prokaryotes > Bacteria > Actinomycetota > Streptomyces)
Projected from a reference pathway through KEGG orthologs, so not all of it need apply to this organism.
Only part of this genome's gene assignments is listed here.
Class: Genetic Information Processing > Replication and repair

DNA mismatch repair (MMR) is a highly conserved biological pathway that plays a key role in maintaining genomic stability. MMR corrects DNA mismatches generated during DNA replication, thereby preventing mutations from becoming permanent in dividing cells. MMR also suppresses homologous recombination and was recently shown to play a role in DNA damage signaling. Defects in MMR are associated with genome-wide instability, predisposition to certain types of cancer including HNPCC, resistance to certain chemotherapeutic agents, and abnormalities in meiosis and sterility in mammalian systems. The Escherichia coli MMR pathway has been extensively studied and is well characterized. In E. coli, the mismatch-activated MutS-MutL-ATP complex licenses MutH to incise the nearest unmethylated GATC sequence. UvrD and an exonuclease generate a gap. This gap is filled by pol III and DNA ligase. The GATC sites are then methylated by Dam. Several human MMR proteins have been identified based on their homology to E. coli MMR proteins. These include human homologs of MutS and MutL. Although E. coli MutS and MutL proteins are homodimers, human MutS and MutL homologs are heterodimers. The role of hemimethylated dGATC sites as a signal for strand discrimination is not conserved from E. coli to human. Human MMR is presumed to be nick-directed in vivo, and is thought to discriminate daughter and template strands using a strand-specific nick.

Genes:
- ligA (WAB15_28605): DNA ligase (NAD+) [K01972; EC 6.5.1.2]
- dnaE (WAB15_11640): DNA polymerase III subunit alpha [K02337; EC 2.7.7.7]
- dnaN (WAB15_21110): DNA polymerase III subunit beta [K02338; EC 2.7.7.7]
- xseA (WAB15_26605): exodeoxyribonuclease VII large subunit [K03601; EC 3.1.11.6]
